Organism: Arabidopsis halleri

Inferred computationally, by protein orthology, from the curated rice pathway; names of forms and residue numbers follow that pathway's proteins.

Steps (the source gives no order):

Reaction 1: Localization of SPL13
Reaction: Homologues of SPL13 [cytosol] => Homologues of SPL13 [nucleoplasm]
Where:
  Homologues of SPL13 = any of g03285, g15063

Reaction 2: Localization of GRF6
Reaction: Homologues of GRF6 [cytosol] => Homologues of GRF6 [nucleoplasm]
Where:
  Homologues of GRF6 = any of g20965, g02939

Members (sub-pathways included) (75): g00166, g00401, g01046, g01074, g01342, g01603, g02040, g02055, g02085, g02284, g02515, g02939, g03044, g03230, g03285, g03294, g03735, g03838, g04109, g04216, g04335, g04382, g04592, g04719, g05066, g05287, g06225, g06562, g07108, g07423, g07720, g09021, g09033, g09298, g10006, g10382, g10384, g10511, g11225, g12042, g12191, g13698, g13864, g13914, g13927, g14524, g14963, g15063, g15354, g15370, g16242, g16538, g17331, g17393, g18259, g18710, g19545, g20780, g20965, g21953, g22894, g23135, g23202, g23722, g23828, g25055, g25751, g25920, g26259, g26603, g26647, g28783, g28973, g30208, g31807

These steps make up the pathway: Regulation of seed size
Plant Reactome R-AHA-9035605

Parent pathway: Seed development
Sub-pathways:
- Brassinosteroid signaling
- Auxin signalling